Target: Anapc10
Organism: Mus musculus (translated from human by orthology)
Identifier: Q8K2H6
Protein name: Anaphase-promoting complex subunit 10

Regulation collected from pathway and interaction resources:
- Cdc27 (Cell division cycle protein 27 homolog) activates Anapc10 [CancerCellMap, ELM, HINT, HPRD, LMPID, NetPath, Wang; PMID 10500174, 11524682, 26083744, 26496610, 27120157, 27259151, 27509861, 27522463, 31455778, 32307883, 33789095, 35271311, 37735619]
- Anapc1 (Anaphase-promoting complex subunit 1) activates Anapc10 [CancerCellMap, HINT, NetPath, Wang; PMID 10500174, 26083744, 27120157, 27259151, 27509861, 27522463, 31455778, 32307883, 33789095, 37735619]
- Anapc7 (Anaphase-promoting complex subunit 7) activates Anapc10 [HINT, HPRD, NetPath, Wang; PMID 26083744, 27120157, 27509861, 31455778, 32307883, 33789095, 10318877, 10500174]
- Cdk1 (Cyclin-dependent kinase 1) activates Anapc10 [ACSN, Wang; PMID 12124778, 15279786, 15917306, 17303408, 17660363, 18590585, 19652693, 7575488]
- Fbxo5 (F-box only protein 5) inhibits Anapc10 [ACSN, DIP, HINT; PMID 15279786, 17303408, 17660363, 18590585, 7575488, 23708001, 26083744, 33961781]
- Cdc14a (Dual specificity protein phosphatase CDC14A) inhibits Anapc10 [ACSN, Wang; PMID 15279786, 17303408, 17660363, 18590585, 20144767, 7575488]
- Cdc16 (Cell division cycle protein 16 homolog) activates Anapc10 [CancerCellMap, HINT, HPRD, NetPath, Wang; PMID 10500174, 20360068, 26496610, 35271311, 10318877]
- Cdc20 (Cell division cycle protein 20 homolog) activates Anapc10 [HINT, HPRD, Wang; PMID 10318877, 27120157, 27509861, 31455778, 32307883]
- Anapc2 (Anaphase-promoting complex subunit 2) activates Anapc10 [CancerCellMap, HINT, NetPath, Wang; PMID 10500174, 26083744, 33789095, 35271311]
- Cdc23 activates Anapc10 [CancerCellMap, HINT, HPRD, NetPath, Wang; PMID 10500174, 26496610, 35271311, 10318877]
- Plk1 (Serine/threonine-protein kinase PLK1) activates Anapc10 [ACSN, Wang; PMID 18931676, 19270156, 19622404, 19686080]
- Anapc4 (Anaphase-promoting complex subunit 4) activates Anapc10 [CancerCellMap, HINT, NetPath, Wang; PMID 10500174, 26083744, 35271311]
- Cdc26 (Anaphase-promoting complex subunit CDC26) activates Anapc10 [HINT, Wang; PMID 27509861, 33961781, 35271311]
- Bub1b (Mitotic checkpoint serine/threonine-protein kinase BUB1 beta) inhibits Anapc10 [HINT, Wang; PMID 27509861, 32307883]
- Ccnb1 (G2/mitotic-specific cyclin-B1) activates Anapc10 [HINT, Wang; PMID 20080579, 37735619]
- Fzr1 (Fizzy-related protein homolog) activates Anapc10 [CancerCellMap, HINT, NetPath, Wang; PMID 10500174, 26083744]
- Anapc11 (Anaphase-promoting complex subunit 11) activates Anapc10 [HPRD, Wang; PMID 11739784]
- Anapc5 (Anaphase-promoting complex subunit 5) activates Anapc10 [CancerCellMap, NetPath, Wang; PMID 10500174]
- Signalling regulators without a cited paper, each activates Anapc10: Adrm1, Adrm1b, Anapc13, Cdc14b, Chp1, Chp2, Ide, Pomp, Ppp3ca, Ppp3cb, Ppp3cc, Ppp3r1, Ppp3r2, Psma1, Psma2, Psma3, Psma4, Psma5, Psma7, Psma8, Psmb1, Psmb10, Psmb11, Psmb2, Psmb3, Psmb4, Psmb5, Psmb6, Psmb7, Psmb8, Psmb9, Psmc1, Psmc2, Psmc3, Psmc4, Psmc5, Psmc6, Psmd1, Psmd10, Psmd11, Psmd12, Psmd13, Psmd14, Psmd2, Psmd3, Psmd4, Psmd5, Psmd6, Psmd7, Psmd8, Psmd9, Psme1, Psme2, Psme3, Psme4, Psmf1, Rad23b, Sem1, Slc10a2, Ube3a, Ube3c, Ubqln1, Ubr1, Ubxn1, Uchl5 [Wang]
- Signalling regulators without a cited paper, each inhibits Anapc10: Bub3, Ccne1, Ccne2, Cdk2, Mad2l1, Mad2l2 [Wang]
- Ar (Androgen receptor) induces transcription of Anapc10 [DoRothEA-A, DoRothEA-reviews, HTRIdb, DoRothEA confidence A; PMID 17721441, 20610535]
- Foxp3 (Forkhead box protein P3) regulates transcription of Anapc10 [HTRIdb; PMID 20554955]
- Binding partners, no direction known: Anapc10 [CancerCellMap, NetPath; PMID 10500174]; Smad3 [HPRD, SPIKE; PMID 15144564, 16189514]